Organism: Actinokineospora alba. Proteins placed by automatic annotation (unreviewed entries).

Sub-pathway: L-glutamate 5-semialdehyde from L-glutamate
Step 1 of 2: glutamate 5-kinase (EC 2.7.2.11). Genes: proB (SAMN05192558_103412, A0A1H0KB60)
  L-glutamate + ATP = L-glutamyl 5-phosphate + ADP [RHEA:14877]

Sub-pathway: L-proline from L-glutamate 5-semialdehyde
Step 1 of 1: pyrroline-5-carboxylate reductase (EC 1.5.1.2). Genes: proC (SAMN05192558_10619, A0A1H0P9P8)
  L-proline + NADP(+) = (S)-1-pyrroline-5-carboxylate + NADPH + 2 H(+) [RHEA:14109]
  L-proline + NAD(+) = (S)-1-pyrroline-5-carboxylate + NADH + 2 H(+) [RHEA:14105]

Not placed at a step:
Other members. Genes: SAMN05192558_110318 (A0A1H0U0V5)

Pathway: L-proline biosynthesis (amino-acid biosynthesis) in Actinokineospora alba.
